Receptor: pard3ab
Organism: Danio rerio

Ligands in cell-cell communication lists:
1. plg: listed by CellChatDB; PARs signalling; secreted signaling; KEGG: mmu04080